Organism: Bernardetia litoralis DSM 6794. Proteins placed by automatic annotation (unreviewed entries).

Sub-pathway: L-cysteine from L-homocysteine and L-serine
Step 1 of 2: cystathionine beta-synthase (EC 4.2.1.22). Genes: Fleli_2924 (I4AMT8)
  L-homocysteine + L-serine = L,L-cystathionine + H2O [RHEA:10112]

Pathway: L-cysteine biosynthesis (amino-acid biosynthesis) in Bernardetia litoralis DSM 6794.
